Organism: Rattus norvegicus (translated from human by orthology)

Regulation collected from pathway and interaction resources:
1. A6K3M4 activates [this gene product] [BioGRID, HINT, IntAct, LMPID, Lit-BM-17, SPIKE; PMID 16606622, 16730175, 18202258, 20479256, 21217703, 26496610, 33961781, 18468965, 18469862]
2. A6J4J4 activates [this gene product] [DIP, SPIKE, Wang; PMID 15314656, 16223874, 17525332]
3. Cdk2 acts on [this gene product] [ELM, HPRD, PhosphoSite, Sparser, iPTMnet, phosphoELM; PMID 18847512, 27366950, 31723267]
4. A0A0G2K8L3 inhibits (majority of sources) or activates [this gene product] [RLIMS-P, SPIKE, Wang; PMID 26799419, 19375317]
5. Hnrnph2 (Heterogeneous nuclear ribonucleoprotein H2) inhibits [this gene product] [SIGNOR; PMID 27117401]
6. Nsmce2 activates [this gene product] [SPIKE; PMID 19308705]
7. Signalling regulators without a cited paper, each activates [this gene product]: Aurkc [Wang]
8. Signalling regulators without a cited paper, each acts on [this gene product]: Mapk1 [PhosphoSite]
9. Sp1 (Transcription factor Sp1) induces transcription of [this gene product] [ExTRI, TRRUST, DoRothEA confidence D; PMID 19783902]
10. Binding partners, no direction known: A0A8I6A918 [HINT, SPIKE; PMID 16799465, 18761675]; Acd [HINT, SPIKE; PMID 15231715, 15383534, 16880378, 17145710]; Mcph1 [DIP, HINT, LMPID, Lit-BM-17; PMID 19287395, 33203878]; Orc2 [BioGRID, HINT, IntAct, SPIKE; PMID 16799465, 18761675]; Pot1 [HINT, IntAct, SPIKE; PMID 15383534, 19287395, 19651898, 26496610, 33961781, 35271311, 17145710]; Slx4 [HINT, IntAct, Lit-BM-17; PMID 19596235, 19596236, 23994477, 24012755, 25533185]; [this gene product] [HINT, HPRD, Lit-BM-17; PMID 11545737, 18202258, 21217703, 24012755, 24895130, 26748096, 28216226, 33203878, 15383534, 21044950]; Tinf2 [DIP, HINT, HPRD, IntAct, Lit-BM-17, SPIKE; PMID 16880378, 19287395, 15316005, 15383534, 18202258, 26496610, 29160297, 33961781, 35271311, 15292264, 21044950, 15181449, 20811636, 23307557, 17145710]; Xrcc6 [HINT, HPRD, Lit-BM-17; PMID 10984620, 11112778, 26496610, 21044950]

Target: Terf2
Identifier: D3ZJF7